L-kynurenine degradation in Micromonospora craterilacus

Class: Amino-acid degradation. Proteins placed by automatic annotation (unreviewed entries).

Sub-pathway: L-alanine and anthranilate from L-kynurenine
Step 1 of 1: kynureninase (EC 3.7.1.3). Genes: kynU (C1I95_09130, A0A2W2FG98)
  3-hydroxy-L-kynurenine + H2O = 3-hydroxyanthranilate + L-alanine + H(+) [RHEA:25143]
  L-kynurenine + H2O = anthranilate + L-alanine + H(+) [RHEA:16813]
